Pathway: Cyanoamino acid metabolism - Fructilactobacillus lindneri
KEGG pathway lle00460
Organism: Fructilactobacillus lindneri (Prokaryotes > Bacteria > Bacilli > Fructilactobacillus)
Projected from a reference pathway through KEGG orthologs, so not all of it need apply to this organism.
Class: Metabolism > Metabolism of other amino acids

Reactions
- L-Asparagine => L-Aspartate. L-Asparagine + H2O <=> L-Aspartate + Ammonia (R00485, EC 3.5.1.1). Catalysed by L-asparaginase: AYR59_03160.
- Glycine <=> L-Serine. 5,10-Methylenetetrahydrofolate + Glycine + H2O <=> Tetrahydrofolate + L-Serine (R00945, EC 2.1.2.1). Catalysed by glycine hydroxymethyltransferase: glyA (AYR59_03225), glyA (AYR59_06590).
